A KEGG organism pathway
Organism: Flavobacterium kingsejongi (Prokaryotes > Bacteria > Bacteroidota > Flavobacterium)
Genes are placed on KEGG's reference pathway by orthology. The organism may not use every step.

Genes
FK004_14995: peptidase M15 [K08641; EC 3.4.13.22]
FK004_16975: D-alanine--D-alanine ligase A [K01921; EC 6.3.2.4]
FK004_02650: bifunctional UDP-N-acetylmuramoyl-tripeptide:D-alanyl-D-alanine ligase/alanine racemase [K01798; EC 5.1.1.1, 6.3.2.10]
FK004_08180: UDP-N-acetylmuramoyl-tripeptide--D-alanyl-D-alanine ligase [K01929; EC 6.3.2.10]
FK004_01160: phospho-N-acetylmuramoyl-pentapeptide-transferase [K01000; EC 2.7.8.13]
FK004_01145: undecaprenyldiphospho-muramoylpentapeptide beta-N-acetylglucosaminyltransferase [K02563; EC 2.4.1.227]

Name of this pathway: Vancomycin resistance - Flavobacterium kingsejongi
KEGG pathway fki01502
Class: Human Diseases > Drug resistance: antimicrobial

Vancomycin (VCM) is a glycopeptide antibiotic agent that inhibits the synthesis of peptidolgycan in the production of bacterial cell walls. It is active in most Gram-positive bacteria and acts by binding to the D-Ala-D-Ala C-terminus of pentapeptide, thus blocking the addition of subunits to the peptidoglycan backbone. The resistance to VCM was first described among enterococci in the late 1980s in Europe. Subsequently, vancomycin-resistant enteococci (VRE) have been observed in many countries. The genes encoding resistance are carried on plasmids that can tranfer themselves from cell to cell and on tranponsons that can jump from plamids to the chromosome. Up to now, at least six resistance operon types are characterized, namely VanA, VanB, VanC, VanD, VanE and VanG. The VanA and VanB operons are detected on plasmids or in the chromosome, whereas the rest are found in the chromosome. In addition, Streptomyces, which is non-pathogenic, non-glycopeptide-producing actinomycete, also shows high-level resistance to VCM. In Streptomyces, novel genes (vanK and vanJ) are characterized with no counterparts found in the resistance clusters of pathogenic bacteria. The expression of vancomycin resistance pathway is induced by the VanS-VanR two component system, and D-Ala-D-Lac or D-Ala-D-Ser dipsipeptides are formed in place of D-Ala-D-Ala dipeptide. Thus, VCM cannot bind to pentadepsipeptide[D-Lac] or pentadepsipeptide[D-Ser]. The D-Ala-D-Lac variation shows high levels of resistance to VCM, especially in VanA type, wheras the D-Ala-D-Ser variation shows low levels of resistance. The modified pepidoglycan can interact with cross-linking enzymes (PBPs), thus cell wall is successfully formed.
